DTTP biosynthesis in Caloramator australicus RC3

Class: Pyrimidine metabolism. Proteins placed by automatic annotation (unreviewed entries).

Member: thymidylate synthase (FAD) (EC 2.1.1.148). Genes: thyX (CAAU_2453, I7KWI5)
  dUMP + (6R)-5,10-methylene-5,6,7,8-tetrahydrofolate + NADPH + H(+) = dTMP + (6S)-5,6,7,8-tetrahydrofolate + NADP(+) [RHEA:29043]
